Tricarboxylic acid cycle in Micromonospora pallida

Class: Carbohydrate metabolism. Proteins placed by automatic annotation (unreviewed entries).

Sub-pathway: (S)-malate from fumarate
Step 1 of 1: fumarate hydratase (EC 4.2.1.2). Genes: fumC (GA0074692_5654, A0A1C6TEV2)
  (S)-malate = fumarate + H2O [RHEA:12460]

Sub-pathway: isocitrate from oxaloacetate
Step 1 of 2: citrate synthase (unknown stereospecificity) (EC 2.3.3.16); citrate (Si)-synthase (EC 2.3.3.1). Genes: GA0074692_1312 (A0A1C6RXU7)
  oxaloacetate + acetyl-CoA + H2O = citrate + CoA + H(+) [RHEA:16845]
Step 2 of 2: aconitate hydratase (EC 4.2.1.3). Genes: GA0074692_0606 (A0A1C6RQQ0)
  citrate = D-threo-isocitrate [RHEA:10336]

Sub-pathway: succinate from succinyl-CoA (ligase route)
Step 1 of 1: succinate--CoA ligase (ADP-forming) (EC 6.2.1.5); succinate--CoA ligase (GDP-forming) (EC 6.2.1.4). Genes: sucD (GA0074692_6089, A0A1C6TGW4), sucC (GA0074692_6088, A0A1C6TH66)
  succinate + ATP + CoA = succinyl-CoA + ADP + phosphate [RHEA:17661]
  GTP + succinate + CoA = succinyl-CoA + GDP + phosphate [RHEA:22120]

Not placed at a step:
Other members. Genes: GA0074692_4629 (A0A1C6T686)
